Organism: Pisum sativum
Source: MapMan bin assignment (PLAZA 5.0)

Genes assigned to this bin (1):
- Psat1g069960

MapMan bin: Photosynthesis > photophosphorylation > ATP synthase complex > assembly > assembly factor (BFA1)
Identifier: 1.1.9.3.2
Parent bin: Photosynthesis > photophosphorylation > ATP synthase complex > assembly
